Pathway: Fatty acid degradation - Aerophototrophica crusticola
KEGG pathway acru00071
Organism: Aerophototrophica crusticola (Prokaryotes > Bacteria > Alphaproteobacteria > Aerophototrophica)
Projected from a reference pathway through KEGG orthologs, so not all of it need apply to this organism.
Only part of this genome's gene assignments is listed here.
Class: Metabolism > Lipid metabolism

## Reactions
* 3-Oxohexanoyl-CoA <=> Butanoyl-CoA + Acetyl-CoA. Acetyl-CoA + Butanoyl-CoA <=> CoA + 3-Oxohexanoyl-CoA (R01177, EC 2.3.1.9). Catalysed by acetyl-CoA C-acetyltransferase: HHL28_02575, HHL28_12310.
* Acetoacetyl-CoA <=> Acetyl-CoA. 2 Acetyl-CoA <=> CoA + Acetoacetyl-CoA (R00238, EC 2.3.1.9). Catalysed by acetyl-CoA C-acetyltransferase: HHL28_02575, HHL28_12310.
